# Lysine biosynthesis - Aeropyrum camini
KEGG pathway acj00300
Organism: Aeropyrum camini (Prokaryotes > Archaea > Thermoproteota > Aeropyrum)
Derived from the reference map by orthology, which does not show that the pathway is active here.
Only part of this genome's gene assignments is listed here.
Class: Metabolism > Amino acid metabolism

Lysine biosynthesis, mediated by LysW, 2-aminoadipate => lysine (module M00031, complete in this genome):
(1) L-2-Aminoadipate => LysW-gamma-L-alpha-aminoadipate. L-2-Aminoadipate + alpha-Aminoadipate carrier protein LysW + ATP <=> LysW-gamma-L-alpha-aminoadipate + ADP + Orthophosphate (R09775, EC 6.3.2.43). Catalysed by [lysine-biosynthesis-protein LysW]---L-2-aminoadipate ligase: lysX (ACAM_0923).
(2) LysW-gamma-L-alpha-aminoadipate => LysW-gamma-L-alpha-aminoadipyl 6-phosphate. LysW-gamma-L-alpha-aminoadipate + ATP <=> LysW-gamma-L-alpha-aminoadipyl 6-phosphate + ADP (R09776, EC 2.7.2.17). Catalysed by [amino group carrier protein]-L-2-aminoadipate/L-glutamate 6-kinase: lysZ (ACAM_0920).
(3) LysW-gamma-L-alpha-aminoadipyl 6-phosphate => LysW-gamma-L-alpha-aminoadipate 6-semialdehyde. LysW-gamma-L-alpha-aminoadipyl 6-phosphate + NADPH + H+ <=> LysW-gamma-L-alpha-aminoadipate 6-semialdehyde + NADP+ + Orthophosphate (R09777, EC 1.2.1.103). Catalysed by [amino group carrier protein]-6-phospho-L-2-aminoadipate/5-phospho-L-glutamate reductase: ACAM_0921.
(4) LysW-gamma-L-alpha-aminoadipate 6-semialdehyde => LysW-gamma-L-lysine. LysW-gamma-L-alpha-aminoadipate 6-semialdehyde + L-Glutamate <=> LysW-gamma-L-lysine + 2-Oxoglutarate (R09778, EC 2.6.1.118). Catalysed by [amino-group carrier protein]-gamma-(L-lysyl/L-ornithyl)-L-glutamate aminotransferase: lysJ (ACAM_0924).
(5) LysW-gamma-L-lysine => L-Lysine. LysW-gamma-L-lysine + H2O <=> L-Lysine + alpha-Aminoadipate carrier protein LysW (R09779, EC 3.5.1.130). Catalysed by [amino group carrier protein]-lysine/ornithine hydrolase: lysK (ACAM_0925).

Further reactions:
2-Oxoadipate <=> L-2-Aminoadipate. L-2-Aminoadipate + 2-Oxoglutarate <=> 2-Oxoadipate + L-Glutamate (R01939, EC 2.6.1.39). Catalysed by 2-aminoadipate transaminase: agt (ACAM_0133).
L-Aspartate => 4-Phospho-L-aspartate. ATP + L-Aspartate <=> ADP + 4-Phospho-L-aspartate (R00480, EC 2.7.2.4). Catalysed by aspartate kinase: lysC (ACAM_0728).
4-Phospho-L-aspartate => L-Aspartate 4-semialdehyde. L-Aspartate 4-semialdehyde + Orthophosphate + NADP+ <=> 4-Phospho-L-aspartate + NADPH + H+ (R02291, EC 1.2.1.11). Catalysed by aspartate-semialdehyde dehydrogenase: asd (ACAM_0729).
N-Succinyl-LL-2,6-diaminoheptanedioate => LL-2,6-Diaminoheptanedioate. N-Succinyl-LL-2,6-diaminoheptanedioate + H2O <=> Succinate + LL-2,6-Diaminoheptanedioate (R02734, EC 3.5.1.18). Catalysed by succinyl-diaminopimelate desuccinylase: ACAM_0478.
L-Homoserine <=> L-Aspartate 4-semialdehyde. L-Homoserine + NAD+ <=> L-Aspartate 4-semialdehyde + NADH + H+ (R01773, EC 1.1.1.3). Catalysed by homoserine dehydrogenase: hom (ACAM_0730).
L-Homoserine <=> L-Aspartate 4-semialdehyde. L-Homoserine + NADP+ <=> L-Aspartate 4-semialdehyde + NADPH + H+ (R01775, EC 1.1.1.3). Catalysed by homoserine dehydrogenase: hom.

Modules complete in this genome:
Lysine biosynthesis, mediated by LysW, 2-aminoadipate => lysine (M00031)
